farnesene biosynthesis

Organism: Zea mays B97
Source: MaizeGDB_E2P2_B97 E2P2 pathway table (computationally predicted pathway/genome database)

Identifier: PWY-5725
Pathway class: Generation of Precursor Metabolites and Energy; Sesquiterpenoid Biosynthesis
Linked pathways: (2E,6E)-farnesyl diphosphate -> trans, trans-farnesyl diphosphate biosynthesis
Evidence in the reference record: experimental
References: PMID 15918888

Summary (from the reference record of this pathway):
Farnesenes are a group of closely related sesquiterpenoids and occur as α- and β- isomers. The α-farnesene can exist in four isomeric forms, (E,E)-α-farnesene, (E,Z), (Z,Z), and (Z,E)-α-farnesene, of these, the most abundant one is (E,E)-alpha;-farnesene. (E,E)-α-farnesene is produced by a number of plant tissues in response to herbivory, wounding, pathogen and general defense [PMID 15896363] and it is emitted as an attractant in codling moth and is a sex pheromone in mice [PMID 1798765]. There is also evidence for differential levels of α-farnesene emissions from the flowers of various ecotypes of Arabidopsis, but it is unclear whether this is the E,E or E,Z form of the compound [PMID 15918888]. (E)-β-farnesene is regarded as an alarm pheromone of aphids and wild potato (S. barthaultii) releases this compound from its trichomes as a defense against aphids. This compound can also be detected in the set of volatiles emitted from Arabidopsis flowers [PMID 15918888]. Biosynthesis of (E,E)-α-farnesene has been extensively studied in apples as they result in a serious physiological condition called scald, affecting the commercial aspects of fruit storage and saleability [PMID 14740213]. Accumulation of (E,E)-α-farnesene is in the the epidermal and hypodermal cell layers of fruits, and high levels are reported in the epicuticular coating of scald-susceptible apples during the first weeks of storage [PMID 14740213]. Farnesenes are synthesized via the mevalonate pathway I through trans, trans-farnesyl diphosphate biosynthesis and the final rate limiting enzyme (farnesene synthase) converts (2E,6E)-farnesyl diphosphate into farnesene.

Steps:
1. (2E,6E)-farnesyl diphosphate => (E,E)-α-farnesene + diphosphate (EC 4.2.3.46; RXN-8574)
   no enzyme is linked to this step in the database
2. (2E,6E)-farnesyl diphosphate => (E)-β-farnesene + diphosphate (EC 4.2.3.47; RXN-8422)
   enzyme: beta-farnesene synthase, encoded by Zm00018ab073010, Zm00018ab073020, Zm00018ab412600, Zm00018ab435340
3. (2E,6E)-farnesyl diphosphate => (Z,E)-α-farnesene + diphosphate (EC 4.2.3; RXN-8931)
   no enzyme is linked to this step in the database
   follows step 1

Genes (4): Zm00018ab073010, Zm00018ab073020, Zm00018ab412600, Zm00018ab435340
